UDP-N-acetyl-alpha-D-glucosamine biosynthesis in Ligilactobacillus apodemi DSM 16634 = JCM 16172

Class: Nucleotide-sugar biosynthesis. Proteins placed by automatic annotation (unreviewed entries).

Sub-pathway: UDP-N-acetyl-alpha-D-glucosamine from N-acetyl-alpha-D-glucosamine 1-phosphate
Step 1 of 1: UDP-N-acetylglucosamine diphosphorylase (EC 2.7.7.23); glucosamine-1-phosphate N-acetyltransferase (EC 2.3.1.157). Genes: glmU (FC32_GL000592, A0A0R1TR37)
  N-acetyl-alpha-D-glucosamine 1-phosphate + UTP + H(+) = UDP-N-acetyl-alpha-D-glucosamine + diphosphate [RHEA:13509]
  alpha-D-glucosamine 1-phosphate + acetyl-CoA = N-acetyl-alpha-D-glucosamine 1-phosphate + CoA + H(+) [RHEA:13725]
